Phosphatidylglycerol biosynthesis in Desulfovibrio fairfieldensis

Class: Phospholipid metabolism. Proteins placed by automatic annotation (unreviewed entries).

Other members. Genes: AXF13_00395 (A0A109W3H1)
